pyrimidine deoxyribonucleosides salvage in Chlorella ohadii
Subsystem of Chlorella Ohadii GEM (fayazsoleymani/c_ohadii_GEM), a genome-scale metabolic model of Chlorella ohadii. It holds 5 reactions and 5 genes.

reaction | equation | compartment | EC | gene rule | PMID
THYKI-RXN: thymidine kinase | ATP + thymidine => ADP + H+ + dTMP | mitochondrion | 2.7.1.145, 2.7.1.21 | KAI7838599.1 | -
CYTIDEAM-RXN: 2'-deoxycytidine deaminase | 2'-deoxycytidine + H2O + H+ => ammonium + 2'-deoxyuridine | cytoplasm | 3.5.4.5 | KAI7841622.1 | -
THYMIDYLATESYN-RXN: thymidylate synthase;5,10-methylenetetrahydrofolate:dUMP C-methyltransferase;dTMP synthase | dUMP + METHYLENE-THF-GLU-N => DIHYDROFOLATE-GLU-N + dTMP | cytoplasm | 2.1.1.45 | KAI7835631.1 or KAI7835628.1 | -
DEOXYCYTIDINE-KINASE-RXN: 2'-deoxycytidine kinase | Nucleoside-Triphosphates + 2'-deoxycytidine => dCMP + H+ + Nucleoside-Diphosphates | mitochondrion | 2.7.1.74 | KAI7842119.1 | -
DURIDKI-RXN: 2'-deoxyuridine kinase;2'-deoxyuridinee kinase;2''-deoxyuridine kinase | ATP + 2'-deoxyuridine => ADP + H+ + dUMP | mitochondrion | 2.7.1.145, 2.7.1.21 | KAI7842119.1 or KAI7838599.1 | -

Genes: KAI7838599.1, KAI7841622.1, KAI7835631.1, KAI7835628.1, KAI7842119.1